Fructose and mannose metabolism in Xanthomonas campestris pv. vesicatoria (strain 85-10)
Subsystem of Path2Models BMID000000140358, a genome-scale metabolic model of Xanthomonas campestris pv. vesicatoria (strain 85-10). It holds 21 reactions and 28 genes.
The model assigns no subsystems; reactions are grouped by the KEGG pathway of their KEGG reaction, so a group may be only a fragment of its pathway. Arrows are two-way because the pipeline did not curate directions.

- D-fructofuranose 1,6-bisphosphate(4-) <=> D-glyceraldehyde 3-phosphate + glycerone phosphate in the intracellular. D-fructose-1,6-bisphosphate D-glyceraldehyde-3-phosphate-lyase (glycerone-phosphate-forming) (EC 4.1.2.13), encoded by XCV3462 or MetaCyc_GJF8_3565_MONOMER. KEGG R01068, R01070.
- glycerone phosphate <=> D-glyceraldehyde 3-phosphate in the intracellular. D-glyceraldehyde-3-phosphate aldose-ketose-isomerase (EC 5.3.1.1), encoded by XCV2855 or MetaCyc_GJF8_2947_MONOMER. KEGG R01015.
- D-glyceraldehyde + glycerone phosphate <=> D-fructofuranose 1-phosphate(2-) in the intracellular. D-Fructose 1-phosphate D-glyceraldehyde-3-phosphate-lyase (EC 4.1.2.13), encoded by XCV3462 or MetaCyc_GJF8_3565_MONOMER. KEGG R02568.
- 2 H(+) + Protein histidine + D-fructofuranose 1-phosphate(2-) <=> beta-D-fructofuranose + Protein N(pi)-phospho-L-histidine in the intracellular. Protein-N(pai)-phosphohistidine:sugar N(pai)-phosphotransferase (EC 2.7.1.69), encoded by XCV2679 or XCV2681. KEGG R03232.
- alpha-D-glucose <=> beta-D-fructofuranose in the intracellular. alpha-D-Glucose aldose-ketose-isomerase (EC 5.3.1.5), encoded by XCV1808 or XCV4330. KEGG R00878.
- H(+) + ADP + beta-D-fructofuranose 6-phosphate(2-) <=> beta-D-fructofuranose + ATP in the intracellular. ATP:D-fructose 6-phosphotransferase (EC 2.7.1.1, 2.7.1.4), encoded by XCV1600. KEGG R00760, R00867.
- H(+) + ADP + D-fructofuranose 1-phosphate(2-) <=> beta-D-fructofuranose + ATP in the intracellular. ATP:D-fructose 1-phosphotransferase (EC 2.7.1.3), encoded by XCV2679 or XCV2681. KEGG R00866.
- H(+) + D-fructofuranose 1,6-bisphosphate(4-) + ADP <=> ATP + D-fructofuranose 1-phosphate(2-) in the intracellular. ATP:D-fructose-1-phosphate 6-phosphotransferase (EC 2.7.1.56), encoded by XCV2680 or MetaCyc_GJF8_2760_MONOMER. KEGG R02071.
- (S)-lactaldehyde + glycerone phosphate <=> L-fuculose 1-phosphate(2-) in the intracellular. L-Fuculose-1-phosphate lactaldehyde-lyase (EC 4.1.2.17), encoded by XCV4349 or MetaCyc_GJF8_4463_MONOMER. KEGG R02262.
- H(+) + D-fructofuranose 1,6-bisphosphate(4-) + ADP <=> ATP + beta-D-fructofuranose 6-phosphate(2-) in the intracellular. ATP:D-fructose-6-phosphate 1-phosphotransferase (EC 2.7.1.11), encoded by XCV3554 or XCV0098 or MetaCyc_GJF8_3657_MONOMER. KEGG R00756, R04779.
- H2O + D-fructofuranose 1,6-bisphosphate(4-) <=> beta-D-fructofuranose 6-phosphate(2-) + phosphate in the intracellular. D-Fructose-1,6-bisphosphate 1-phosphohydrolase (EC 3.1.3.11), encoded by XCV0098 or XCV3554 or MetaCyc_GJF8_99_MONOMER. KEGG R00762, R04780.
- beta-D-fructofuranose 6-phosphate(2-) <=> D-mannopyranose 6-phosphate(2-) in the intracellular. D-mannose-6-phosphate aldose-ketose-isomerase (EC 5.3.1.8), encoded by XCV3704 or MetaCyc_GJF8_3807_MONOMER. KEGG R00772, R01819.
- alpha-D-mannose 1-phosphate(2-) <=> D-mannopyranose 6-phosphate(2-) in the intracellular. D-mannose 6-phosphate 1,6-phosphomutase (EC 5.4.2.8), encoded by XCV3703 or XCV4025 or MetaCyc_GJF8_3806_MONOMER or MetaCyc_GJF8_4135_MONOMER. KEGG R01818.
- H(+) + D-fructofuranose 1,6-bisphosphate(4-) + phosphate <=> diphosphate(3-) + beta-D-fructofuranose 6-phosphate(2-) in the intracellular. diphosphate:D-fructose-6-phosphate 1-phosphotransferase (EC 2.7.1.90), encoded by XCV0098 or XCV3554. KEGG R00764, R02073.
- H(+) + GTP + alpha-D-mannose 1-phosphate(2-) <=> diphosphate(3-) + GDP-alpha-D-mannose in the intracellular. GTP:alpha-D-mannose-1-phosphate guanylyltransferase (EC 2.7.7.13), encoded by XCV3704 or MetaCyc_GJF8_3807_MONOMER. KEGG R00885.
- H2O + GDP-4-dehydro-6-deoxy-alpha-D-mannose(2-) <=> GDP-alpha-D-mannose in the intracellular. GDP-mannose 4,6-hydro-lyase (GDP-4-dehydro-6-deoxy-D-mannose-forming) (EC 4.2.1.47), encoded by XCV3718 or MetaCyc_GJF8_3821_MONOMER. KEGG R00888.
- H(+) + GDP-alpha-D-mannose + phosphate <=> H(+) + GDP(2-) + alpha-D-mannose 1-phosphate(2-) in the intracellular. GDP:D-mannose-1-phosphate guanylyltransferase (EC 2.7.7.22), encoded by XCV3704. KEGG R00883.
- H2O + 2 NAD(+) + GDP-alpha-D-mannose <=> 3 H(+) + 2 NADH(2-) + GDP-D-mannuronate in the intracellular. GDP-D-mannose:NAD+ 6-oxidoreductase (EC 1.1.1.132), encoded by MetaCyc_GJF8_2491_MONOMER. KEGG R00880.
- H2O + 1,4-beta-D-Mannan <=> D-mannopyranose in the intracellular. beta-D-mannan hydrolases (EC 3.2.1.25, 3.2.1.78), encoded by XCV1826. KEGG R01332.
- H(+) + NADPH + L-sorbose 1-phosphate <=> D-glucitol 6-phosphate + NADP(+) in the intracellular. R03234 (EC 1.1.1.-), encoded by XCV0331. KEGG R03234.
- L-rhamnofuranose <=> L-rhamnopyranose in the intracellular. R02438, no gene assigned. KEGG R02438.

Genes: XCV3462, MetaCyc_GJF8_3565_MONOMER, XCV2855, MetaCyc_GJF8_2947_MONOMER, XCV3554, XCV0098, MetaCyc_GJF8_3657_MONOMER, MetaCyc_GJF8_99_MONOMER, XCV2679, XCV2681, XCV1808, XCV4330, XCV1826, XCV1600, XCV3704, MetaCyc_GJF8_3807_MONOMER, XCV3703, XCV4025, MetaCyc_GJF8_3806_MONOMER, MetaCyc_GJF8_4135_MONOMER, XCV3718, MetaCyc_GJF8_3821_MONOMER, XCV2680, MetaCyc_GJF8_2760_MONOMER, XCV4349, MetaCyc_GJF8_4463_MONOMER, XCV0331, MetaCyc_GJF8_2491_MONOMER